Pathway: Arginine biosynthesis - Eleginops maclovinus (Patagonian blennie)
KEGG pathway emac00220
Organism: Eleginops maclovinus (Patagonian blennie) (Eukaryotes > Animals > Fishes > other Teleostei)
Derived from the reference map by orthology, which does not show that the pathway is active here.
Class: Metabolism > Amino acid metabolism

## Urea cycle (module M00029, complete in this genome)
Step 1: Ammonia => Carbamoyl phosphate. 2 ATP + Ammonia + CO2 + H2O <=> 2 ADP + Orthophosphate + Carbamoyl phosphate (R00149, EC 6.3.4.16). Catalysed by carbamoyl-phosphate synthase (ammonia): cps1 (134867667).
Step 2: Carbamoyl phosphate + L-Ornithine => L-Citrulline. Carbamoyl phosphate + L-Ornithine <=> Orthophosphate + L-Citrulline (R01398, EC 2.1.3.3). Catalysed by ornithine carbamoyltransferase: otc (134866867).
Step 3: L-Citrulline + L-Aspartate => N-(L-Arginino)succinate. ATP + L-Citrulline + L-Aspartate <=> AMP + Diphosphate + N-(L-Arginino)succinate (R01954, EC 6.3.4.5). Catalysed by argininosuccinate synthase: ass1 (134868962).
Step 4: N-(L-Arginino)succinate => L-Arginine + Fumarate. N-(L-Arginino)succinate <=> Fumarate + L-Arginine (R01086, EC 4.3.2.1). Catalysed by argininosuccinate lyase: asl (134871899).
Step 5: L-Arginine => L-Ornithine + Urea. L-Arginine + H2O <=> L-Ornithine + Urea (R00551, EC 3.5.3.1). Catalysed by arginase: arg1 (134870887), arg2 (134881052).

## Ornithine-ammonia cycle (module M00978, partly present)
Step 1: Ammonia => L-Glutamine. ATP + L-Glutamate + Ammonia <=> ADP + Orthophosphate + L-Glutamine (R00253, EC 6.3.1.2). Catalysed by glutamine synthetase: 134868986, glula (134865981), glulb (134869941).
Step 2: L-Glutamine => Carbamoyl phosphate. 2 ATP + L-Glutamine + HCO3- + H2O <=> 2 ADP + Orthophosphate + L-Glutamate + Carbamoyl phosphate (R00575, EC 6.3.5.5). Catalysed by carbamoyl-phosphate synthase / aspartate carbamoyltransferase / dihydroorotase: cad (134877169).
Step 3: Carbamoyl phosphate => L-Citrulline. Reaction R01398 (otc), as in step 2 of module M00029.
Step 4: L-Citrulline => N-(L-Arginino)succinate. Reaction R01954 (ass1), as in step 3 of module M00029.
Step 5: N-(L-Arginino)succinate => L-Arginine. Reaction R01086 (asl), as in step 4 of module M00029.
Step 6: L-Arginine => CO2 + Ammonia. Reaction R13308. No gene is listed for this step.

## Further reactions
- L-Glutamate => N-Acetyl-L-glutamate. Acetyl-CoA + L-Glutamate <=> CoA + N-Acetyl-L-glutamate (R00259, EC 2.3.1.1). Catalysed by N-acetylglutamate synthase: nags (134877514).
- N-Acetylornithine => L-Ornithine. N-Acetylornithine + H2O <=> Acetate + L-Ornithine (R00669, EC 3.5.1.14). Catalysed by aminoacylase: 134883458.
- L-Glutamate <=> Ammonia. L-Glutamate + NAD+ + H2O <=> 2-Oxoglutarate + Ammonia + NADH + H+ (R00243, EC 1.4.1.3). Catalysed by glutamate dehydrogenase (NAD(P)+): 134859226, glud1b (134870867).
- L-Glutamate <=> Ammonia. L-Glutamate + NADP+ + H2O <=> 2-Oxoglutarate + Ammonia + NADPH + H+ (R00248, EC 1.4.1.3). Catalysed by glutamate dehydrogenase (NAD(P)+): 134859226, glud1b.
- L-Arginine <=> L-Citrulline. 2 L-Arginine + 4 Oxygen + 3 NADPH + 3 H+ <=> 2 Nitric oxide + 2 L-Citrulline + 3 NADP+ + 4 H2O (R00557, EC 1.14.13.39). Catalysed by nitric-oxide synthase, brain: nos1 (134874257).
- L-Glutamine => Ammonia. L-Glutamine + H2O <=> L-Glutamate + Ammonia (R00256, EC 3.5.1.2, 6.3.5.5). Catalysed by glutaminase: 134860844, glsb (134867456), 134871337, gls2b (134882703); carbamoyl-phosphate synthase / aspartate carbamoyltransferase / dihydroorotase: cad.
- 2-Oxoglutarate => L-Glutamate. L-Alanine + 2-Oxoglutarate <=> Pyruvate + L-Glutamate (R00258, EC 2.6.1.2). Catalysed by alanine transaminase: gpt2 (134863267), gpt (134865603), 134866259, 134870165, 134870166, si:ch211-217a12.1 (134883883).
- 2-Oxoglutarate => L-Glutamate. L-Aspartate + 2-Oxoglutarate <=> Oxaloacetate + L-Glutamate (R00355, EC 2.6.1.1). Catalysed by aspartate aminotransferase, cytoplasmic: 134864573, got1 (134859265), got1l1 (134873076); aspartate aminotransferase, mitochondrial: got2b (134863178).

## Compounds on the reference map, across all species
CO2; Ammonia; L-Glutamate; 2-Oxoglutarate; L-Aspartate; L-Arginine; L-Glutamine; L-Ornithine; Urea; Fumarate; Carbamoyl phosphate; L-Citrulline; N-Acetylornithine; N-Acetyl-L-glutamate; Urea-1-carboxylate; N-Acetyl-L-glutamate 5-semialdehyde; N-(L-Arginino)succinate; N-Acetyl-L-glutamate 5-phosphate; N-Acetyl-L-citrulline; LysW-L-glutamate; LysW-L-glutamyl 5-phosphate; LysW-L-glutamate 5-semialdehyde; LysW-L-ornithine

## Modules complete in this genome
- Urea cycle (M00029)
- Arginine biosynthesis, ornithine => arginine (M00844)

## Related pathways
- Citrate cycle (TCA cycle); Pyrimidine metabolism; Alanine, aspartate and glutamate metabolism; Arginine and proline metabolism; D-Amino acid metabolism; Nitrogen metabolism
